MapMan bin: Amino acid metabolism > biosynthesis > shikimate family > phenylalanine and tyrosine
Species: Salvia bowleyana
Database: MapMan bin assignment (PLAZA 5.0)
Identifier: 4.1.5.2
Parent bin: Amino acid metabolism > biosynthesis > shikimate family
Child terms with annotated genes: Amino acid metabolism > biosynthesis > shikimate family > phenylalanine and tyrosine > chorismate mutase (5); Amino acid metabolism > biosynthesis > shikimate family > phenylalanine and tyrosine > arogenate dehydrogenase (ADH) (3); Amino acid metabolism > biosynthesis > shikimate family > phenylalanine and tyrosine > arogenate dehydratase (ADT) (6)

Amino acid metabolism > biosynthesis > shikimate family > phenylalanine and tyrosine > chorismate mutase (5):
SalBow1G0723, SalBow1G0861, SalBow1G2352, SalBow1G4967, SalBow4G0831

Amino acid metabolism > biosynthesis > shikimate family > phenylalanine and tyrosine > arogenate dehydrogenase (ADH) (3):
- SalBow1G2075
- SalBow3G4205
- SalBow6G0971

Amino acid metabolism > biosynthesis > shikimate family > phenylalanine and tyrosine > arogenate dehydratase (ADT) (6):
SalBow1G3326 SalBow3G3228 SalBow6G3603 SalBow6G5266 SalBow7G2265 SalBow8G2592
